One subsystem of KBase model GCF_000316605.1, a genome-scale metabolic model of [Leptolyngbya] sp. PCC 7376: 15 reactions and 19 genes.
The model file names no subsystems; reactions are grouped by the subsystem or pathway that their identifiers have in BiGG, VMH, KEGG or MetaCyc, so a group may be only a fragment of its pathway.

- H2O + O2 + L-Aspartate → NH3 + H2O2 + Oxaloacetate in the cytosol. L-Aspartic acid:oxygen oxidoreductase (deaminating) (EC 1.4.3.16, 1.4.3.2), encoded by LEPTO7376_RS21385. KEGG R00357.
- 2-Oxoglutarate + L-Aspartate ⇌ L-Glutamate + Oxaloacetate in the cytosol. L-Aspartate:2-oxoglutarate aminotransferase (EC 2.6.1.1), encoded by LEPTO7376_RS04630 and LEPTO7376_RS21480. KEGG R00355.
- L-Glutamine + D-fructose-6-phosphate ⇌ L-Glutamate + D-Glucosamine phosphate in the cytosol. L-glutamine:D-fructose-6-phosphate isomerase (deaminating) (EC 2.6.1.16), encoded by LEPTO7376_RS11175. KEGG R00768.
- 2 H2O + NAD + 1-Pyrroline-5-carboxylate ⇌ NADH + L-Glutamate + H+ in the cytosol. (S)-1-pyrroline-5-carboxylate:NAD+ oxidoreductase (EC 1.5.1.12), encoded by LEPTO7376_RS07045. KEGG R00707.
- ATP + NH3 + L-Glutamate → ADP + Phosphate + L-Glutamine + H+ in the cytosol. L-Glutamate:ammonia ligase (ADP-forming) (EC 6.3.1.2), encoded by LEPTO7376_RS02740. KEGG R00253.
- H2O + L-Glutamine → NH3 + L-Glutamate in the cytosol. L-Glutamine amidohydrolase (EC 3.5.1.2, 3.5.1.38, 6.3.5.4), encoded by LEPTO7376_RS15115. KEGG R00256.
- H2O + NADP + L-Glutamate ⇌ NADPH + NH3 + 2-Oxoglutarate + H+ in the cytosol. L-Glutamate:NADP+ oxidoreductase (deaminating) (EC 1.4.1.3, 1.4.1.4), encoded by LEPTO7376_RS06500. KEGG R00248.
- NADP + 2 L-Glutamate ⇌ NADPH + 2-Oxoglutarate + L-Glutamine + H+ in the cytosol. L-Glutamate:NADP+ oxidoreductase (transaminating) (EC 1.4.1.13), encoded by LEPTO7376_RS11505 and LEPTO7376_RS00975. KEGG R00114.
- L-Alanine + Glyoxalate ⇌ Pyruvate + Glycine in the cytosol. L-Alanine:glyoxylate aminotransferase (EC 2.6.1.44), encoded by LEPTO7376_RS09795. KEGG R00369.
- H2O + NAD + L-Alanine ⇌ NADH + NH3 + Pyruvate + H+ in the cytosol. L-Alanine:NAD+ oxidoreductase (deaminating) (EC 1.4.1.1), encoded by LEPTO7376_RS15490. KEGG R00396.
- H2O + NAD + 4-Oxobutanoate → NADH + Succinate + 2 H+ in the cytosol. Succinate-semialdehyde:NAD+ oxidoreductase (EC 1.2.1.16, 1.2.1.24), encoded by LEPTO7376_RS08915. KEGG R00713.
- ATP + L-Aspartate + Citrulline ⇌ PPi + AMP + 2 H+ + L-Argininosuccinate in the cytosol. L-Citrulline:L-aspartate ligase (AMP-forming) (EC 6.3.4.5), encoded by LEPTO7376_RS06550. KEGG R01954.
- L-Argininosuccinate ⇌ L-Arginine + Fumarate in the cytosol. 2-(Nomega-L-arginino)succinate arginine-lyase (fumarate-forming) (EC 4.3.2.1), encoded by LEPTO7376_RS20930 and LEPTO7376_RS23560 and LEPTO7376_RS10915 and LEPTO7376_RS10910. KEGG R01086.
- L-Aspartate ⇌ NH3 + Fumarate in the cytosol. L-Aspartate ammonia-lyase (EC 3.5.1.38, 4.3.1.1), encoded by LEPTO7376_RS01920. KEGG R00490.
- ATP + NH3 + L-Aspartate → PPi + AMP + 2 H+ + L-Asparagine in the cytosol. L-Aspartate:ammonia ligase (AMP-forming) (EC 6.3.1.1, 6.3.5.4), no gene assigned. KEGG R00483.

Genes: LEPTO7376_RS21385, LEPTO7376_RS20930, LEPTO7376_RS23560, LEPTO7376_RS10915, LEPTO7376_RS10910, LEPTO7376_RS09795, LEPTO7376_RS11175, LEPTO7376_RS07045, LEPTO7376_RS08915, LEPTO7376_RS02740, LEPTO7376_RS15115, LEPTO7376_RS06500, LEPTO7376_RS15490, LEPTO7376_RS04630, LEPTO7376_RS21480, LEPTO7376_RS06550, LEPTO7376_RS11505, LEPTO7376_RS00975, LEPTO7376_RS01920

Subsystem: Alanine, aspartate and glutamate metabolism